# Purine metabolism - Clostridium saccharolyticum WM1
KEGG pathway csh00230
Organism: Clostridium saccharolyticum WM1 (Prokaryotes > Bacteria > Clostridia > Lacrimispora)
Derived from the reference map by orthology, which does not show that the pathway is active here.
Class: Metabolism > Nucleotide metabolism

## Guanine ribonucleotide biosynthesis, IMP => GDP,GTP (module M00050, complete in this genome)
1) IMP => Xanthosine 5'-phosphate. IMP + NAD+ + H2O <=> Xanthosine 5'-phosphate + NADH + H+ (R01130, EC 1.1.1.205). Catalysed by IMP dehydrogenase: Closa_1009.
2) Xanthosine 5'-phosphate => GMP. ATP + Xanthosine 5'-phosphate + Ammonia <=> AMP + Diphosphate + GMP (R01230, EC 6.3.5.2). Catalysed by GMP synthase (glutamine-hydrolysing): Closa_2953. Alternatively: ATP + Xanthosine 5'-phosphate + L-Glutamine + H2O <=> AMP + Diphosphate + GMP + L-Glutamate (R01231, EC 6.3.5.2). Catalysed by GMP synthase (glutamine-hydrolysing): Closa_2953.
3) GMP <=> GDP. ATP + GMP <=> ADP + GDP (R00332, EC 2.7.4.8). Catalysed by guanylate kinase: Closa_1947, Closa_0019.
4) GDP <=> GTP. ATP + GDP <=> ADP + GTP (R00330, EC 2.7.4.6). Catalysed by nucleoside-diphosphate kinase: Closa_1133.

## Adenine ribonucleotide biosynthesis, IMP => ADP,ATP (module M00049, complete in this genome)
1) IMP => N6-(1,2-Dicarboxyethyl)-AMP. GTP + IMP + L-Aspartate <=> GDP + Orthophosphate + N6-(1,2-Dicarboxyethyl)-AMP (R01135, EC 6.3.4.4). Catalysed by adenylosuccinate synthase: Closa_1581.
2) N6-(1,2-Dicarboxyethyl)-AMP => AMP. N6-(1,2-Dicarboxyethyl)-AMP <=> Fumarate + AMP (R01083, EC 4.3.2.2). Catalysed by adenylosuccinate lyase: Closa_1579, Closa_1808.
3) AMP <=> ADP. ATP + AMP <=> 2 ADP (R00127, EC 2.7.4.3). Catalysed by adenylate kinase: Closa_3746.
4) ADP <=> ATP. ATP + NDP <=> ADP + Nucleoside triphosphate (R00331, EC 2.7.4.6). Catalysed by nucleoside-diphosphate kinase: Closa_1133.

## Deoxyribonucleotide biosynthesis, ADP/GDP/CDP/UDP => dATP/dGTP/dCTP/dUTP (module M00053, complete in this genome)
1) ADP => dADP. dADP + Thioredoxin disulfide + H2O <=> Thioredoxin + ADP (R02017, EC 1.17.4.1). Catalysed by ribonucleoside-diphosphate reductase alpha chain: Closa_1634; ribonucleoside-diphosphate reductase beta chain: Closa_1635.
2) dADP <=> dATP. ATP + dADP <=> ADP + dATP (R01137, EC 2.7.4.6). Catalysed by nucleoside-diphosphate kinase: Closa_1133.
3) New starting compound: GDP => dGDP. dGDP + Thioredoxin disulfide + H2O <=> GDP + Thioredoxin (R02019, EC 1.17.4.1). Catalysed by ribonucleoside-diphosphate reductase alpha chain: Closa_1634; ribonucleoside-diphosphate reductase beta chain: Closa_1635.
4) dGDP <=> dGTP. ATP + dGDP <=> ADP + dGTP (R01857, EC 2.7.4.6). Catalysed by nucleoside-diphosphate kinase: Closa_1133.
5) New starting compound: CDP => dCDP. dCDP + Thioredoxin disulfide + H2O <=> Thioredoxin + CDP (R02024, EC 1.17.4.1). Catalysed by ribonucleoside-diphosphate reductase alpha chain: Closa_1634; ribonucleoside-diphosphate reductase beta chain: Closa_1635.
6) dCDP => dCTP. ATP + dCDP <=> ADP + dCTP (R02326, EC 2.7.4.6). Catalysed by nucleoside-diphosphate kinase: Closa_1133.
7) New starting compound: UDP => dUDP. dUDP + Thioredoxin disulfide + H2O <=> Thioredoxin + UDP (R02018, EC 1.17.4.1). Catalysed by ribonucleoside-diphosphate reductase alpha chain: Closa_1634; ribonucleoside-diphosphate reductase beta chain: Closa_1635.
8) dUDP => dUTP. ATP + dUDP <=> ADP + dUTP (R02331, EC 2.7.4.6). Catalysed by nucleoside-diphosphate kinase: Closa_1133.

## De novo purine biosynthesis, PRPP + glutamine => IMP (module M00048, partly present)
1) 5-Phospho-alpha-D-ribose 1-diphosphate + L-Glutamine => 5-Phosphoribosylamine. 5-Phosphoribosylamine + Diphosphate + L-Glutamate <=> L-Glutamine + 5-Phospho-alpha-D-ribose 1-diphosphate + H2O (R01072, EC 2.4.2.14). Catalysed by amidophosphoribosyltransferase: Closa_1578.
2) 5-Phosphoribosylamine => 5'-Phosphoribosylglycinamide. ATP + 5-Phosphoribosylamine + Glycine <=> ADP + Orthophosphate + 5'-Phosphoribosylglycinamide (R04144, EC 6.3.4.13). Catalysed by phosphoribosylamine---glycine ligase: Closa_1610.
3) 5'-Phosphoribosylglycinamide => 5'-Phosphoribosyl-N-formylglycinamide. 10-Formyltetrahydrofolate + 5'-Phosphoribosylglycinamide <=> Tetrahydrofolate + 5'-Phosphoribosyl-N-formylglycinamide (R04325, EC 2.1.2.2). Catalysed by phosphoribosylglycinamide formyltransferase 1: Closa_1609.
4) 5'-Phosphoribosyl-N-formylglycinamide => 2-(Formamido)-N1-(5'-phosphoribosyl)acetamidine. ATP + 5'-Phosphoribosyl-N-formylglycinamide + L-Glutamine + H2O <=> ADP + Orthophosphate + 2-(Formamido)-N1-(5'-phosphoribosyl)acetamidine + L-Glutamate (R04463, EC 6.3.5.3). Catalysed by phosphoribosylformylglycinamidine synthase: Closa_1348.
5) 2-(Formamido)-N1-(5'-phosphoribosyl)acetamidine => Aminoimidazole ribotide. ATP + 2-(Formamido)-N1-(5'-phosphoribosyl)acetamidine <=> ADP + Orthophosphate + Aminoimidazole ribotide (R04208, EC 6.3.3.1). Catalysed by phosphoribosylformylglycinamidine cyclo-ligase: Closa_1608.
6) Aminoimidazole ribotide => 5-Carboxyamino-1-(5-phospho-D-ribosyl)imidazole. Reaction R07404. No gene is listed for this step.
7) 5-Carboxyamino-1-(5-phospho-D-ribosyl)imidazole <=> 1-(5-Phospho-D-ribosyl)-5-amino-4-imidazolecarboxylate (R07405, EC 5.4.99.18). Catalysed by 5-(carboxyamino)imidazole ribonucleotide mutase: Closa_1607.
8) 1-(5-Phospho-D-ribosyl)-5-amino-4-imidazolecarboxylate <=> 1-(5'-Phosphoribosyl)-5-amino-4-(N-succinocarboxamide)-imidazole. ATP + 1-(5-Phospho-D-ribosyl)-5-amino-4-imidazolecarboxylate + L-Aspartate <=> ADP + Orthophosphate + 1-(5'-Phosphoribosyl)-5-amino-4-(N-succinocarboxamide)-imidazole (R04591, EC 6.3.2.6). Catalysed by phosphoribosylaminoimidazole-succinocarboxamide synthase: Closa_1577.
9) 1-(5'-Phosphoribosyl)-5-amino-4-(N-succinocarboxamide)-imidazole <=> 1-(5'-Phosphoribosyl)-5-amino-4-imidazolecarboxamide. 1-(5'-Phosphoribosyl)-5-amino-4-(N-succinocarboxamide)-imidazole <=> Fumarate + 1-(5'-Phosphoribosyl)-5-amino-4-imidazolecarboxamide (R04559, EC 4.3.2.2). Catalysed by adenylosuccinate lyase: Closa_1579, Closa_1808.
10) 1-(5'-Phosphoribosyl)-5-amino-4-imidazolecarboxamide => 1-(5'-Phosphoribosyl)-5-formamido-4-imidazolecarboxamide. 10-Formyltetrahydrofolate + 1-(5'-Phosphoribosyl)-5-amino-4-imidazolecarboxamide <=> Tetrahydrofolate + 1-(5'-Phosphoribosyl)-5-formamido-4-imidazolecarboxamide (R04560, EC 2.1.2.3). Catalysed by phosphoribosylaminoimidazolecarboxamide formyltransferase / IMP cyclohydrolase: Closa_2180.
11) 1-(5'-Phosphoribosyl)-5-formamido-4-imidazolecarboxamide <=> IMP. IMP + H2O <=> 1-(5'-Phosphoribosyl)-5-formamido-4-imidazolecarboxamide (R01127, EC 3.5.4.10). Catalysed by phosphoribosylaminoimidazolecarboxamide formyltransferase / IMP cyclohydrolase: Closa_2180; IMP cyclohydrolase: Closa_2181.

## Adenine ribonucleotide degradation, AMP => Urate (module M00958, partly present)
1) AMP => IMP. Reaction R00181. No gene is listed for this step.
2) IMP => Inosine. IMP + H2O <=> Inosine + Orthophosphate (R01126, EC 3.1.3.5). Catalysed by 5'-nucleotidase / UDP-sugar diphosphatase: Closa_3590.
3) From the substrate of step 1: AMP => Adenosine. AMP + H2O <=> Adenosine + Orthophosphate (R00183, EC 3.1.3.5). Catalysed by 5'-nucleotidase / UDP-sugar diphosphatase: Closa_3590.
4) Adenosine => Inosine. Adenosine + H2O <=> Inosine + Ammonia (R01560, EC 3.5.4.4). Catalysed by adenosine deaminase: Closa_3596; purine-nucleoside/S-methyl-5'-thioadenosine phosphorylase / adenosine deaminase: Closa_2100.
5) Inosine <=> Hypoxanthine. Inosine + Orthophosphate <=> Hypoxanthine + alpha-D-Ribose 1-phosphate (R01863, EC 2.4.2.1). Catalysed by purine-nucleoside phosphorylase: Closa_3404; purine-nucleoside phosphorylase: Closa_1682; purine-nucleoside/S-methyl-5'-thioadenosine phosphorylase / adenosine deaminase: Closa_2100.
6) Hypoxanthine => Xanthine. Hypoxanthine + NAD+ + H2O <=> Xanthine + NADH + H+ (R01768, EC 1.17.1.4). Catalysed by xanthine dehydrogenase molybdenum-binding subunit: Closa_1023; xanthine dehydrogenase FAD-binding subunit: Closa_1024, Closa_2310.
7) Xanthine => Urate. Xanthine + NAD+ + H2O <=> Urate + NADH + H+ (R02103, EC 1.17.1.4). Catalysed by xanthine dehydrogenase molybdenum-binding subunit: Closa_1023; xanthine dehydrogenase FAD-binding subunit: Closa_1024, Closa_2310.

## Guanine ribonucleotide degradation, GMP => Urate (module M00959, partly present)
1) GMP => Guanosine. GMP + H2O <=> Guanosine + Orthophosphate (R01227, EC 3.1.3.5). Catalysed by 5'-nucleotidase / UDP-sugar diphosphatase: Closa_3590.
2) Guanosine <=> Guanine. Guanosine + Orthophosphate <=> Guanine + alpha-D-Ribose 1-phosphate (R02147, EC 2.4.2.1). Catalysed by purine-nucleoside phosphorylase: Closa_3404; purine-nucleoside phosphorylase: Closa_1682; purine-nucleoside/S-methyl-5'-thioadenosine phosphorylase / adenosine deaminase: Closa_2100.
3) Guanine => Xanthine. Guanine + H2O <=> Xanthine + Ammonia (R01676, EC 3.5.4.3). Catalysed by guanine deaminase: Closa_1021.
4) Xanthine => Urate. Reaction R02103 (Closa_1023, Closa_1024, Closa_2310), as in step 7 of module M00958.

## Further reactions
* D-Ribose 5-phosphate => 5-Phospho-alpha-D-ribose 1-diphosphate. ATP + D-Ribose 5-phosphate <=> AMP + 5-Phospho-alpha-D-ribose 1-diphosphate (R01049, EC 2.7.6.1). Catalysed by ribose-phosphate pyrophosphokinase: Closa_0115, Closa_2099.
* 1-(5'-Phosphoribosyl)-5-amino-4-imidazolecarboxamide <=> 5-Amino-4-imidazolecarboxyamide. 1-(5'-Phosphoribosyl)-5-amino-4-imidazolecarboxamide + Diphosphate <=> 5-Amino-4-imidazolecarboxyamide + 5-Phospho-alpha-D-ribose 1-diphosphate (R04378, EC 2.4.2.7). Catalysed by adenine phosphoribosyltransferase: Closa_3611.
* Adenine => Hypoxanthine. Adenine + H2O <=> Hypoxanthine + Ammonia (R01244, EC 3.5.4.2). Catalysed by adenine deaminase: Closa_3042, Closa_3403, Closa_4106.
* Hypoxanthine => IMP. IMP + Diphosphate <=> Hypoxanthine + 5-Phospho-alpha-D-ribose 1-diphosphate (R01132, EC 2.4.2.8). Catalysed by hypoxanthine phosphoribosyltransferase: Closa_4061.
* Adenine <=> Deoxyadenosine. Deoxyadenosine + Orthophosphate <=> Adenine + 2-Deoxy-D-ribose 1-phosphate (R02557, EC 2.4.2.1). Catalysed by purine-nucleoside phosphorylase: Closa_3404; purine-nucleoside phosphorylase: Closa_1682.
* dAMP <=> dADP. ATP + dAMP <=> ADP + dADP (R01547, EC 2.7.4.3). Catalysed by adenylate kinase: Closa_3746.
* dAMP <=> Deoxyadenosine. dAMP + H2O <=> Deoxyadenosine + Orthophosphate (R02088, EC 3.1.3.5). Catalysed by 5'-nucleotidase / UDP-sugar diphosphatase: Closa_3590.
* Deoxyadenosine => Deoxyinosine. Deoxyadenosine + H2O <=> Deoxyinosine + Ammonia (R02556, EC 3.5.4.4). Catalysed by adenosine deaminase: Closa_3596.
* Deoxyinosine <=> Hypoxanthine. Deoxyinosine + Orthophosphate <=> Hypoxanthine + 2-Deoxy-D-ribose 1-phosphate (R02748, EC 2.4.2.1). Catalysed by purine-nucleoside phosphorylase: Closa_3404; purine-nucleoside phosphorylase: Closa_1682.
* AMP <=> Adenine. AMP + Diphosphate <=> Adenine + 5-Phospho-alpha-D-ribose 1-diphosphate (R00190, EC 2.4.2.7). Catalysed by adenine phosphoribosyltransferase: Closa_3611.
* Adenosine <=> Adenine. Adenosine + Orthophosphate <=> Adenine + alpha-D-Ribose 1-phosphate (R01561, EC 2.4.2.1). Catalysed by purine-nucleoside phosphorylase: Closa_3404; purine-nucleoside phosphorylase: Closa_1682; purine-nucleoside/S-methyl-5'-thioadenosine phosphorylase / adenosine deaminase: Closa_2100.
* Xanthine => Xanthosine 5'-phosphate. Xanthosine 5'-phosphate + Diphosphate <=> Xanthine + 5-Phospho-alpha-D-ribose 1-diphosphate (R02142, EC 2.4.2.22, 2.4.2.8). Catalysed by hypoxanthine phosphoribosyltransferase: Closa_4061; xanthine phosphoribosyltransferase: Closa_4084.
* Xanthosine 5'-phosphate => Xanthosine. Xanthosine 5'-phosphate + H2O <=> Xanthosine + Orthophosphate (R02719, EC 3.1.3.5). Catalysed by 5'-nucleotidase / UDP-sugar diphosphatase: Closa_3590.
* Xanthosine <=> Xanthine. Xanthosine + Orthophosphate <=> Xanthine + alpha-D-Ribose 1-phosphate (R02297, EC 2.4.2.1). Catalysed by purine-nucleoside phosphorylase: Closa_3404; purine-nucleoside phosphorylase: Closa_1682.
* (S)-Ureidoglycine => (S)-Ureidoglycolate. (S)-Ureidoglycine + H2O <=> (S)-Ureidoglycolate + Ammonia (R05554, EC 3.5.3.26). Catalysed by (S)-ureidoglycine aminohydrolase: Closa_1228.
* Carbamoyl phosphate => HCO3- + Ammonia. ATP + Ammonia + HCO3- <=> ADP + Carbamoyl phosphate + H2O (R00150, EC 2.7.2.2). Catalysed by carbamate kinase: Closa_1030, Closa_2519.
* ATP => ADP. ATP + H2O <=> ADP + Orthophosphate (R00086, EC 3.6.1.15). Catalysed by nucleoside-triphosphatase: Closa_2139.
* ATP => 3',5'-Cyclic AMP. ATP <=> 3',5'-Cyclic AMP + Diphosphate (R00089, EC 4.6.1.1). Catalysed by adenylate cyclase: Closa_2371.
* ATP => dATP. ATP + Formate <=> dATP + CO2 + H2O (R11634, EC 1.1.98.6). Catalysed by ribonucleoside-triphosphate reductase (formate): Closa_2317, Closa_2504, Closa_2880.
* Guanine => GMP. GMP + Diphosphate <=> Guanine + 5-Phospho-alpha-D-ribose 1-diphosphate (R01229, EC 2.4.2.22, 2.4.2.8). Catalysed by hypoxanthine phosphoribosyltransferase: Closa_4061; xanthine phosphoribosyltransferase: Closa_4084.
* dGTP => dGMP. dGTP + H2O <=> dGMP + Diphosphate (R01855, EC 3.6.1.-). Catalysed by XTP/dITP diphosphohydrolase: Closa_0694.
* dGMP <=> Deoxyguanosine. dGMP + H2O <=> Deoxyguanosine + Orthophosphate (R01968, EC 3.1.3.5). Catalysed by 5'-nucleotidase / UDP-sugar diphosphatase: Closa_3590.
* dGMP <=> dGDP. ATP + dGMP <=> ADP + dGDP (R02090, EC 2.7.4.8). Catalysed by guanylate kinase: Closa_1947, Closa_0019.
* N6-Succino-2-amino-2'-deoxyadenylate => dZMP. N6-Succino-2-amino-2'-deoxyadenylate <=> dZMP + Fumarate (R12851, EC 4.3.2.2). Catalysed by adenylosuccinate lyase: Closa_1579, Closa_1808.
* dZMP => dZDP. dZMP + ATP <=> dZDP + ADP (R12852, EC 2.7.4.8). Catalysed by guanylate kinase: Closa_1947, Closa_0019.
* dZDP => dZTP. dZDP + ATP <=> dZTP + ADP (R12853, EC 2.7.4.6). Catalysed by nucleoside-diphosphate kinase: Closa_1133.
* Deoxyguanosine <=> Guanine. Deoxyguanosine + Orthophosphate <=> Guanine + 2-Deoxy-D-ribose 1-phosphate (R01969, EC 2.4.2.1). Catalysed by purine-nucleoside phosphorylase: Closa_3404; purine-nucleoside phosphorylase: Closa_1682.
* dGTP => Deoxyguanosine. dGTP + H2O <=> Deoxyguanosine + Triphosphate (R01856, EC 3.1.5.1). Catalysed by dGTPase: Closa_2192.
* GTP => Guanosine 3'-diphosphate 5'-triphosphate. ATP + GTP <=> AMP + Guanosine 3'-diphosphate 5'-triphosphate (R00429, EC 2.7.6.5). Catalysed by GTP diphosphokinase / guanosine-3',5'-bis(diphosphate) 3'-diphosphatase: Closa_3595, Closa_3848; GTP pyrophosphokinase: Closa_0516, Closa_4089, Closa_2159.
* Guanosine 3'-diphosphate 5'-triphosphate <=> Guanosine 3',5'-bis(diphosphate). Guanosine 3'-diphosphate 5'-triphosphate + H2O <=> Guanosine 3',5'-bis(diphosphate) + Orthophosphate (R03409, EC 3.6.1.11, 3.6.1.40). Catalysed by exopolyphosphatase / guanosine-5'-triphosphate,3'-diphosphate pyrophosphatase: Closa_0451.
* Guanosine 3',5'-bis(diphosphate) <=> GDP. Guanosine 3',5'-bis(diphosphate) + H2O <=> GDP + Diphosphate (R00336, EC 3.1.7.2). Catalysed by GTP diphosphokinase / guanosine-3',5'-bis(diphosphate) 3'-diphosphatase: Closa_3595, Closa_3848.
* GTP => 3',5'-Cyclic GMP. GTP <=> 3',5'-Cyclic GMP + Diphosphate (R00434, EC 4.6.1.1). Catalysed by adenylate cyclase: Closa_2371.
* GTP => dGTP. GTP + Formate <=> dGTP + CO2 + H2O (R11633, EC 1.1.98.6). Catalysed by ribonucleoside-triphosphate reductase (formate): Closa_2317, Closa_2504, Closa_2880.
* IDP <=> ITP. ATP + IDP <=> ADP + ITP (R00722, EC 2.7.4.6). Catalysed by nucleoside-diphosphate kinase: Closa_1133.
* ITP => IMP. ITP + H2O <=> IMP + Diphosphate (R00720, EC 3.6.1.66). Catalysed by XTP/dITP diphosphohydrolase: Closa_0694.
* ADP-ribose => D-Ribose 5-phosphate. ADP-ribose + H2O <=> AMP + D-Ribose 5-phosphate (R01054, EC 3.6.1.13, 3.6.1.-). Catalysed by ADP-ribose diphosphatase: Closa_3614.
* alpha-D-Ribose 1-phosphate <=> D-Ribose 5-phosphate (R01057, EC 5.4.2.2, 5.4.2.7). Catalysed by phosphoglucomutase: Closa_0391, Closa_2990; phosphopentomutase: Closa_1805, Closa_2019.
* XTP => Xanthosine 5'-phosphate. XTP + H2O <=> Xanthosine 5'-phosphate + Diphosphate (R02720, EC 3.6.1.66). Catalysed by XTP/dITP diphosphohydrolase: Closa_0694.
* dIDP <=> dITP. ATP + dIDP <=> ADP + dITP (R03530, EC 2.7.4.6). Catalysed by nucleoside-diphosphate kinase: Closa_1133.
* dITP => 2'-Deoxyinosine 5'-phosphate. dITP + H2O <=> 2'-Deoxyinosine 5'-phosphate + Diphosphate (R03531, EC 3.6.1.66). Catalysed by XTP/dITP diphosphohydrolase: Closa_0694.
* 2',3'-Cyclic AMP => 3'-AMP. 2',3'-Cyclic AMP + H2O <=> 3'-AMP (R03537, EC 3.1.4.16). Catalysed by 2',3'-cyclic-nucleotide 2'-phosphodiesterase / 3'-nucleotidase: Closa_0266.
* 3'-AMP => Adenosine. 3'-AMP + H2O <=> Adenosine + Orthophosphate (R01562, EC 3.1.3.6). Catalysed by 2',3'-cyclic-nucleotide 2'-phosphodiesterase / 3'-nucleotidase: Closa_0266.
* 2',3'-Cyclic GMP => Guanosine 3'-phosphate. 2',3'-Cyclic GMP + H2O <=> Guanosine 3'-phosphate (R05135, EC 3.1.4.16). Catalysed by 2',3'-cyclic-nucleotide 2'-phosphodiesterase / 3'-nucleotidase: Closa_0266.
* Guanosine 3'-phosphate => Guanosine. Guanosine 3'-phosphate + H2O <=> Guanosine + Orthophosphate (R02148, EC 3.1.3.6). Catalysed by 2',3'-cyclic-nucleotide 2'-phosphodiesterase / 3'-nucleotidase: Closa_0266.

## Modules complete in this genome
* Adenine ribonucleotide biosynthesis, IMP => ADP,ATP (M00049)
* Guanine ribonucleotide biosynthesis, IMP => GDP,GTP (M00050)
* Deoxyribonucleotide biosynthesis, ADP/GDP/CDP/UDP => dATP/dGTP/dCTP/dUTP (M00053)
* PRPP biosynthesis, ribose-5P => PRPP (M00005)
